Pathway: Folate biosynthesis - Pontimicrobium sp. SW4
KEGG pathway pons00790
Organism: Pontimicrobium sp. SW4 (Prokaryotes > Bacteria > Bacteroidota > Pontimicrobium)
The steps and any description are KEGG's general ones. This genome's genes are matched to them by orthology.
Only part of this genome's gene assignments is listed here.
Class: Metabolism > Metabolism of cofactors and vitamins

[Reactions]
* GTP => 2,5-Diamino-6-(5-phospho-D-ribosylamino)pyrimidin-4(3H)-one. GTP + 4 H2O <=> Formate + 2,5-Diamino-6-(5-phospho-D-ribosylamino)pyrimidin-4(3H)-one + 2 Orthophosphate (R00425, EC 3.5.4.25). Catalysed by 3,4-dihydroxy 2-butanone 4-phosphate synthase / GTP cyclohydrolase II: ribB (ABGB03_05835).
* Chorismate => 4-Amino-4-deoxychorismate. Chorismate + L-Glutamine <=> 4-Amino-4-deoxychorismate + L-Glutamate (R01716, EC 2.6.1.85). Catalysed by para-aminobenzoate synthetase component I: pabB (ABGB03_06050).
